MapMan bin: Protein biosynthesis > ribosome biogenesis > large ribosomal subunit (LSU) > LSU processome > pre-60S ribosomal subunit nuclear assembly > ARPF2-ARRS1 assembly complex > component ARPF2
Species: Sorghum bicolor
Database: MapMan bin assignment (PLAZA 5.0)
Identifier: 17.1.2.2.1.11.1
Parent bin: Protein biosynthesis > ribosome biogenesis > large ribosomal subunit (LSU) > LSU processome > pre-60S ribosomal subunit nuclear assembly > ARPF2-ARRS1 assembly complex

Genes assigned to this bin (1):
- LOC8080081 (ribosome production factor 2 homolog)
